# Carbohydrate metabolism > starch metabolism > degradation > dephosphorylation > alpha-amylase-binding scaffold protein (LSF1)

Organism: Lonicera japonica
Source: MapMan bin assignment (PLAZA 5.0)

Genes assigned to this bin (1):
- Lj7A592T43

Identifier: 3.2.3.2.3
Parent bin: Carbohydrate metabolism > starch metabolism > degradation > dephosphorylation
